Pantothenate biosynthesis II

Organism: Vigna angularis
Source: Plant Reactome R-VAN-1119544; GO: pantothenate biosynthetic process (GO:0015940)

Inferred computationally, by protein orthology, from the curated rice pathway; names of forms and residue numbers follow that pathway's proteins.

Part of: Cofactor biosyntheses

Steps, following the curated links (steps without a link are placed after those that make their inputs):

Reaction 1: Branched-chain amino acid aminotransferase
Reaction: 2OG + L-Val -> KIV + L-Glu
Location: cytosol
Enzyme or catalyst: LOC108335980, branched-chain-amino-acid:2-oxoglutarate transaminase activity (EC 2.6.1.42)
Where:
  2OG = 2-oxoglutarate(2-)
  L-Val = L-valine zwitterion
  KIV = 3-methyl-2-oxobutanoate
  L-Glu = L-glutamate(1-)
Follows, from another pathway: dihydroxy-acid dehydratase (in Valine biosynthesis)
Leads to: step 2

Reaction 2: 3-methyl-2-oxobutanoate hydroxymethyltransferase
Reaction: 5,10-methylene-THF + KIV + H2O -> 2-dehydropantoate + THF
Location: cytosol
Enzyme or catalyst: LOC108346278, 3-methyl-2-oxobutanoate hydroxymethyltransferase activity (EC 2.1.2.11)
Where:
  5,10-methylene-THF = (6R)-5,10-methylenetetrahydrofolic acid
  2-dehydropantoate = 2-dehydropantoic acid
  THF = (6S)-5,6,7,8-tetrahydrofolate(2-)

Reaction 3: Pantoate--beta-alanine ligase
Reaction: L-pantoate + b-Ala + ATP -> PanK + PPi + AMP
Location: cytosol
Enzyme or catalyst: LOC108325849, pantoate-beta-alanine ligase activity (EC 6.3.2.1)
Where:
  L-pantoate = (R)-pantoate
  b-Ala = beta-alanine zwitterion
  PanK = (R)-pantothenate
Leads on, in another pathway, to: Pantothenate kinase (in Pantothenate and coenzyme A biosynthesis III)

Genes (3): LOC108325849, LOC108335980, LOC108346278